Solute transport > primary active transport > ABC superfamily > ABC2 family > subfamily ABCG transporter
Aquilegia oxysepala, MapMan bin assignment (PLAZA 5.0)

Identifier: 24.1.3.2.2
Parent bin: Solute transport > primary active transport > ABC superfamily > ABC2 family

Genes assigned to this bin (31):
Aqoxy1G00228, Aqoxy1G00229, Aqoxy1G01183, Aqoxy1G01805, Aqoxy2G00380, Aqoxy2G01353, Aqoxy2G01781, Aqoxy2G01802, Aqoxy2G01935, Aqoxy2G02541, Aqoxy2G02544, Aqoxy3G01632, Aqoxy3G03858, Aqoxy3G03969, Aqoxy3G03979, Aqoxy3G04356, Aqoxy4G00414, Aqoxy4G02587, Aqoxy4G03093, Aqoxy5G02782, Aqoxy5G02783, Aqoxy6G00146, Aqoxy6G00272, Aqoxy6G00737, Aqoxy6G00738,
Aqoxy6G00739, Aqoxy7G01291, Aqoxy7G01448, Aqoxy7G01892, Aqoxy7G01929, Aqoxy7G01935
